RNA biosynthesis > RNA polymerase II-dependent transcription > transcription co-activation > TFIId complex > component HAF/TAF1
Marchantia polymorpha, MapMan bin assignment (MapMan store resource 538)

Identifier: 15.3.4.2.2
Parent bin: RNA biosynthesis > RNA polymerase II-dependent transcription > transcription co-activation > TFIId complex

Genes assigned to this bin (1):
- mapoly0010s0177
